# Pyrimidine metabolism - Ehrlichia sp. JZT12
KEGG pathway ehj00240
Organism: Ehrlichia sp. JZT12 (Prokaryotes > Bacteria > Alphaproteobacteria > Ehrlichia)
Genes are placed on KEGG's reference pathway by orthology. The organism may not use every step.
Class: Metabolism > Nucleotide metabolism

Pyrimidine deoxyribonucleotide biosynthesis, UDP => dTTP (module M00938, complete in this genome):
Step 1: UDP => dUDP. dUDP + Thioredoxin disulfide + H2O <=> Thioredoxin + UDP (R02018, EC 1.17.4.1). Catalysed by ribonucleoside-diphosphate reductase alpha chain: K6025_04080; ribonucleoside-diphosphate reductase beta chain: K6025_02380.
Step 2: dUDP <=> dUTP. ATP + dUDP <=> ADP + dUTP (R02331, EC 2.7.4.6). Catalysed by nucleoside-diphosphate kinase: ndk (K6025_00975).
Step 3: dUTP => dUMP. dUTP + H2O <=> dUMP + Diphosphate (R02100, EC 3.6.1.23). Catalysed by dUTP diphosphatase: dut (K6025_03860).
Step 4: dUMP => dTMP. 5,10-Methylenetetrahydrofolate + dUMP + NADPH + H+ <=> Tetrahydrofolate + dTMP + NADP+ (R06613, EC 2.1.1.148). Catalysed by thymidylate synthase (FAD): thyX (K6025_04700).
Step 5: dTMP => dTDP. ATP + dTMP <=> ADP + dTDP (R02094, EC 2.7.4.9). Catalysed by dTMP kinase: tmk (K6025_05385).
Step 6: dTDP <=> dTTP. ATP + dTDP <=> ADP + dTTP (R02093, EC 2.7.4.6). Catalysed by nucleoside-diphosphate kinase: ndk.

Deoxyribonucleotide biosynthesis, ADP/GDP/CDP/UDP => dATP/dGTP/dCTP/dUTP (module M00053, complete in this genome):
Step 1: ADP => dADP. dADP + Thioredoxin disulfide + H2O <=> Thioredoxin + ADP (R02017, EC 1.17.4.1). Catalysed by ribonucleoside-diphosphate reductase alpha chain: K6025_04080; ribonucleoside-diphosphate reductase beta chain: K6025_02380.
Step 2: dADP => dATP. ATP + dADP <=> ADP + dATP (R01137, EC 2.7.4.6). Catalysed by nucleoside-diphosphate kinase: ndk.
Step 3: New starting compound: GDP => dGDP. dGDP + Thioredoxin disulfide + H2O <=> GDP + Thioredoxin (R02019, EC 1.17.4.1). Catalysed by ribonucleoside-diphosphate reductase alpha chain: K6025_04080; ribonucleoside-diphosphate reductase beta chain: K6025_02380.
Step 4: dGDP => dGTP. ATP + dGDP <=> ADP + dGTP (R01857, EC 2.7.4.6). Catalysed by nucleoside-diphosphate kinase: ndk.
Step 5: New starting compound: CDP => dCDP. dCDP + Thioredoxin disulfide + H2O <=> Thioredoxin + CDP (R02024, EC 1.17.4.1). Catalysed by ribonucleoside-diphosphate reductase alpha chain: K6025_04080; ribonucleoside-diphosphate reductase beta chain: K6025_02380.
Step 6: dCDP <=> dCTP. ATP + dCDP <=> ADP + dCTP (R02326, EC 2.7.4.6). Catalysed by nucleoside-diphosphate kinase: ndk.
Step 7: New starting compound: UDP => dUDP. Reaction R02018 (K6025_04080, K6025_02380), as in step 1 of module M00938.
Step 8: dUDP <=> dUTP. Reaction R02331 (ndk), as in step 2 of module M00938.

Pyrimidine ribonucleotide biosynthesis, UMP => UDP/UTP,CDP/CTP (module M00052, partly present):
Step 1: UMP <=> UDP. ATP + UMP <=> ADP + UDP (R00158, EC 2.7.4.22). Catalysed by uridylate kinase: pyrH (K6025_05115).
Step 2: UDP <=> UTP. ATP + UDP <=> ADP + UTP (R00156, EC 2.7.4.6). Catalysed by nucleoside-diphosphate kinase: ndk.
Step 3: UTP => CTP. Reaction R00571 or R00573. No gene is listed for this step.
Step 4: CTP <=> CDP. ATP + CDP <=> ADP + CTP (R00570, EC 2.7.4.6). Catalysed by nucleoside-diphosphate kinase: ndk.

Further reactions:
* L-Glutamine => Carbamoyl phosphate. 2 ATP + L-Glutamine + HCO3- + H2O <=> 2 ADP + Orthophosphate + L-Glutamate + Carbamoyl phosphate (R00575, EC 6.3.5.5). Catalysed by carbamoyl-phosphate synthase large subunit: carB (K6025_04445); carbamoyl-phosphate synthase small subunit: carA (K6025_03850).
* Carbamoyl phosphate => N-Carbamoyl-L-aspartate. Carbamoyl phosphate + L-Aspartate <=> Orthophosphate + N-Carbamoyl-L-aspartate (R01397, EC 2.1.3.2). Catalysed by aspartate carbamoyltransferase catalytic subunit: K6025_03245.
* N-Carbamoyl-L-aspartate <=> (S)-Dihydroorotate. (S)-Dihydroorotate + H2O <=> N-Carbamoyl-L-aspartate (R01993, EC 3.5.2.3). Catalysed by dihydroorotase: K6025_04465.
* (S)-Dihydroorotate <=> Orotate. (S)-Dihydroorotate + Quinone <=> Orotate + Hydroquinone (R01868, EC 1.3.5.2). Catalysed by dihydroorotate dehydrogenase: K6025_01660.
* Orotidine 5'-phosphate => UMP. Orotidine 5'-phosphate <=> UMP + CO2 (R00965, EC 4.1.1.23). Catalysed by orotidine-5'-phosphate decarboxylase: pyrF (K6025_02265).
* UMP => Uridine. UMP + H2O <=> Uridine + Orthophosphate (R00963, EC 3.1.3.5). Catalysed by 5'/3'-nucleotidase: surE (K6025_02270).
* dUMP => dUDP. ATP + dUMP <=> ADP + dUDP (R02098, EC 2.7.4.9). Catalysed by dTMP kinase: tmk.
* dUMP => Deoxyuridine. dUMP + H2O <=> Deoxyuridine + Orthophosphate (R02102, EC 3.1.3.5). Catalysed by 5'/3'-nucleotidase: surE.
* dTMP => Thymidine. dTMP + H2O <=> Thymidine + Orthophosphate (R01569, EC 3.1.3.5). Catalysed by 5'/3'-nucleotidase: surE.
* dTTP => dTMP. dTTP + H2O <=> dTMP + Diphosphate (R11323, EC 3.6.1.-). Catalysed by nucleoside triphosphate pyrophosphatase: K6025_03815.
* UTP => UMP. UTP + H2O <=> UMP + Diphosphate (R00662, EC 3.6.1.-). Catalysed by nucleoside triphosphate pyrophosphatase: K6025_03815.
* CTP => CMP. CTP + H2O <=> CMP + Diphosphate (R00515, EC 3.6.1.-). Catalysed by nucleoside triphosphate pyrophosphatase: K6025_03815.
* CMP => Cytidine. CMP + H2O <=> Cytidine + Orthophosphate (R00511, EC 3.1.3.5). Catalysed by 5'/3'-nucleotidase: surE.
* CMP <=> CDP. ATP + CMP <=> ADP + CDP (R00512, EC 2.7.4.25). Catalysed by CMP/dCMP kinase: cmk (K6025_04340).
* dCMP => Deoxycytidine. dCMP + H2O <=> Deoxycytidine + Orthophosphate (R01664, EC 3.1.3.5). Catalysed by 5'/3'-nucleotidase: surE.
* dCMP <=> dCDP. ATP + dCMP <=> ADP + dCDP (R01665, EC 2.7.4.25). Catalysed by CMP/dCMP kinase: cmk.
* 2'-Deoxy-5-hydroxymethylcytidine-5'-diphosphate => 2'-Deoxy-5-hydroxymethylcytidine-5'-triphosphate. 2'-Deoxy-5-hydroxymethylcytidine-5'-diphosphate + ATP <=> 2'-Deoxy-5-hydroxymethylcytidine-5'-triphosphate + ADP (R00139, EC 2.7.4.6). Catalysed by nucleoside-diphosphate kinase: ndk.
* dCTP => dUTP. dCTP + H2O <=> dUTP + Ammonia (R02325, EC 3.5.4.13). Catalysed by dCTP deaminase: dcd (K6025_04800).
* 3'-UMP => Uridine. 3'-UMP + H2O <=> Uridine + Orthophosphate (R01877, EC 3.1.3.6). Catalysed by 5'/3'-nucleotidase: surE.
* 3'-CMP => Cytidine. 3'-CMP + H2O <=> Cytidine + Orthophosphate (R02370, EC 3.1.3.6). Catalysed by 5'/3'-nucleotidase: surE.

Modules complete in this genome:
* Deoxyribonucleotide biosynthesis, ADP/GDP/CDP/UDP => dATP/dGTP/dCTP/dUTP (M00053)
* Pyrimidine deoxyribonucleotide biosynthesis, UDP => dTTP (M00938)
